Poly-(R)-3-hydroxybutanoate biosynthesis in Gloeothece verrucosa PCC 7822

Class: Biopolymer metabolism. Proteins placed by automatic annotation (unreviewed entries).

Other members. Genes: Cyan7822_1329 (E0UHS3), Cyan7822_1330 (E0UHS4)
